Lipid metabolism > lipid degradation > glycerol metabolism > glycerol-3-phosphatase
Trochodendron aralioides, MapMan bin assignment (PLAZA 5.0)

Identifier: 5.7.4.1
Parent bin: Lipid metabolism > lipid degradation > glycerol metabolism

Genes assigned to this bin (1):
- TAR625G0405
